Organism: Erigeron canadensis
Source: MapMan bin assignment (PLAZA 5.0)

Genes assigned to this bin (1):
- ECA238G2991

MapMan bin: Coenzyme metabolism > biotin biosynthesis > biotin synthase
Identifier: 7.6.3
Parent bin: Coenzyme metabolism > biotin biosynthesis
